Phosphatidylglycerol biosynthesis in Roseburia faecis

Class: Phospholipid metabolism. Proteins placed by automatic annotation (unreviewed entries).

Sub-pathway: phosphatidylglycerol from CDP-diacylglycerol
Step 1 of 2: CDP-diacylglycerol--glycerol-3-phosphate 1-phosphatidyltransferase (EC 2.7.8.5). Genes: M72_06241 (A0A0M6WM60)
  a CDP-1,2-diacyl-sn-glycerol + sn-glycerol 3-phosphate = a 1,2-diacyl-sn-glycero-3-phospho-(1'-sn-glycero-3'-phosphate) + CMP + H(+) [RHEA:12593]
